Bile acid metabolism in Bifidobacterium longum ERR2230133
Subsystem of AGORA2 Bifidobacterium longum ERR2230133, a genome-scale metabolic model of Bifidobacterium longum ERR2230133, version 2.01. It holds 8 reactions.

1. Glycochenodeoxycholate hydrolysis by bile salt hydrolase (EC 3.5.1.24)
   glycochenodeoxycholate + H2O -> chenodeoxycholate + Glycine + H+  (extracellular space)

2. Glycocholate hydrolysis by bile salt hydrolase (EC 3.5.1.24)
   glycocholate + H2O -> Cholate + Glycine + H+  (extracellular space)

3. Glycodeoxycholate hydrolysis by bile salt hydrolase (EC 3.5.1.24)
   Glycodeoxycholic Acid + H2O -> deoxycholic acid + Glycine + H+  (extracellular space)

4. Glycolithocholate hydrolysis by bile salt hydrolase (EC 3.5.1.24)
   glycolithocholate + H2O -> lithocholate + Glycine  (extracellular space)

5. Taurochenodeoxycholate hydrolysis by bile salt hydrolase (EC 3.5.1.24, EC 3.5.1.74)
   H2O + taurochenodeoxycholate -> chenodeoxycholate + H+ + Taurine  (extracellular space)

6. Taurocholate hydrolysis by bile salt hydrolase (EC 3.5.1.24)
   H2O + taurocholate -> Cholate + H+ + Taurine  (extracellular space)

7. Taurodeoxycholate hydrolysis by bile salt hydrolase (EC 3.5.1.24)
   H2O + Taurodeoxycholic acid -> deoxycholic acid + Taurine  (extracellular space)

8. Taurolithocholate hydrolysis by bile salt hydrolase (EC 3.5.1.24)
   taurolithocholate + H2O -> lithocholate + Taurine  (extracellular space)